# Sphingolipid metabolism - Deinococcus psychrotolerans
KEGG pathway dph00600
Organism: Deinococcus psychrotolerans (Prokaryotes > Bacteria > Deinococcota > Deinococcus)
Genes are placed on KEGG's reference pathway by orthology. The organism may not use every step.
Class: Metabolism > Lipid metabolism

## Reactions
- Digalactosylceramide => Galactosylceramide. Digalactosylceramide + H2O <=> Galactosylceramide + D-Galactose (R04019, EC 3.2.1.22). Catalysed by alpha-galactosidase: EHF33_14550, EHF33_17985; alpha-galactosidase: EHF33_16575.
- Gangliotriaosylceramide-II3 sulfate => Lactosylceramide sulfate. Gangliotriaosylceramide-II3 sulfate + H2O <=> Lactosylceramide sulfate + N-Acetyl-D-galactosamine (R12963, EC 3.2.1.52). Catalysed by hexosaminidase: EHF33_09340.
- Globoside => alpha-D-Galactosyl-(1->4)-beta-D-galactosyl-(1->4)-beta-D-glucosyl-(1<->1)-ceramide. alpha-D-Galactosyl-(1->4)-beta-D-galactosyl-(1->4)-beta-D-glucosyl-(1<->1)-ceramide + N-Acetyl-D-galactosamine <=> Globoside + H2O (R04184, EC 3.2.1.52). Catalysed by hexosaminidase: EHF33_09340.
- alpha-D-Galactosyl-(1->4)-beta-D-galactosyl-(1->4)-beta-D-glucosyl-(1<->1)-ceramide => Lactosylceramide. alpha-D-Galactosyl-(1->4)-beta-D-galactosyl-(1->4)-beta-D-glucosyl-(1<->1)-ceramide + H2O <=> D-Galactose + Lactosylceramide (R03618, EC 3.2.1.22). Catalysed by alpha-galactosidase: EHF33_14550, EHF33_17985; alpha-galactosidase: EHF33_16575.
- N-Acetyl-D-galactosaminyl-(N-acetylneuraminyl)-D-galactosyl-D-glucosylceramide => GM3. N-Acetyl-D-galactosaminyl-(N-acetylneuraminyl)-D-galactosyl-D-glucosylceramide + H2O <=> GM3 + N-Acetyl-D-galactosamine (R04586, EC 3.2.1.52). Catalysed by hexosaminidase: EHF33_09340.
- GA2 => Lactosylceramide. GA2 + H2O <=> Lactosylceramide + N-Acetyl-D-galactosamine (R03492, EC 3.2.1.52). Catalysed by hexosaminidase: EHF33_09340.
